# Sulfur relay system - Enterobacter sichuanensis
KEGG pathway esh04122
Organism: Enterobacter sichuanensis (Prokaryotes > Bacteria > Enterobacteria > Enterobacter)
Derived from the reference map by orthology, which does not show that the pathway is active here.
Class: Genetic Information Processing > Folding, sorting and degradation

Ubiquitin and ubiquitin-like proteins (Ubls) are signalling messengers that control many cellular functions, such as cell proliferation, apoptosis, and DNA repair. It is suggested that Ub-protein modification evolved from prokaryotic sulfurtransfer systems. Molybdenum cofactor (Moco) and thiamin are sulfur-containing cofactors whose biosynthesis includes a key sulfur transfer step that uses unique sulfur carrier proteins, MoaD and ThiS. Ubiquitin, MoaD, and ThiS are all structurally related proteins whose C-termini are activated through adenylation by homologous E1-like enzymes. s2T biosynthesis may share similar chemistry with Moco and thiamin synthesis. In Saccharomyces cerevisiae, Urm1 and Uba4 function as part of a ubl protein conjugation system, though they have sequence homology to bacterial sulfur-transfer enzymes and the ability to function in sulfur transfer.

[Interactions and regulation (reference wiring, genes placed by orthology)]
  dndA/C1N69_16915 [iscS] activates C1N69_16865 [TST].
  dndA/C1N69_16915 [iscS] activates C1N69_21545 [tusA].
  C1N69_21545 [tusA] activates C1N69_21175 [tusD].
  C1N69_21175 [tusD] activates C1N69_21170 [tusC] and C1N69_07800 [tusE].
  C1N69_07800 [tusE] activates mnmA by binding.
  moaD binds moeB.
  moaD activates C1N69_06710 [MOCS2B].
  C1N69_09125 [ynjE] is linked to dndA/C1N69_16915 [iscS] (relation type not given).
  dndA/C1N69_16915 [iscS] activates moeB.
  C1N69_21165 [tusB] activates C1N69_21170 [tusC].
  dndA/C1N69_16915 [iscS] activates C1N69_04875 [thiI].
  C1N69_04875 [thiI] binds C1N69_01115 [thiF].
  C1N69_01110 [thiS] activates C1N69_01115 [thiF].

[Genes]
  C1N69_01110: sulfur carrier protein ThiS [K03154]
  C1N69_01115: HesA/MoeB/ThiF family protein [K03148; EC 2.7.7.73]
  dndA (C1N69_02625): cysteine desulfurase DndA [K04487; EC 2.8.1.7]
  C1N69_03220: molybdopterin adenylyltransferase [K03831; EC 2.7.7.75]
  C1N69_04875: tRNA 4-thiouridine(8) synthase ThiI [K03151; EC 2.8.1.4]
  C1N69_06690: GTP 3',8-cyclase MoaA [K03639; EC 4.1.99.22]
  moaB (C1N69_06695): molybdenum cofactor biosynthesis protein [K03638; EC 2.7.7.75]
  moaC (C1N69_06700): cyclic pyranopterin monophosphate synthase MoaC [K03637; EC 4.6.1.17]
  moaD (C1N69_06705): molybdopterin synthase sulfur carrier subunit [K03636]
  C1N69_06710: molybdopterin synthase catalytic subunit MoaE [K03635; EC 2.8.1.12]
  moeB (C1N69_06965): molybdopterin-synthase adenylyltransferase MoeB [K21029; EC 2.7.7.80]
  C1N69_07800: sulfurtransferase TusE [K11179; EC 2.8.1.-]
  mnmA (C1N69_08910): tRNA 2-thiouridine(34) synthase MnmA [K00566; EC 2.8.1.13]
  C1N69_09125: sulfurtransferase [K21028; EC 2.8.1.11]
  C1N69_16865: 3-mercaptopyruvate sulfurtransferase [K01011; EC 2.8.1.1, 2.8.1.2]
  C1N69_16915: IscS subfamily cysteine desulfurase [K04487; EC 2.8.1.7]
  C1N69_21165: sulfurtransferase complex subunit TusB [K07237]
  C1N69_21170: sulfurtransferase complex subunit TusC [K07236]
  C1N69_21175: sulfurtransferase complex subunit TusD [K07235; EC 2.8.1.-]
  C1N69_21545: sulfurtransferase TusA [K04085; EC 2.8.1.-]

[Compounds on the reference map, across all species]
S-Adenosyl-L-methionine; L-Alanine; GTP; L-Cysteine; Thiamine; tRNA uridine; O-Acetyl-L-serine; Molybdopterin; tRNA containing 2-thiouridine; Molybdoenzyme molybdenum cofactor; Precursor Z

[Related pathways]
  Cysteine and methionine metabolism; Thiamine metabolism; Folate biosynthesis
